MapMan bin: RNA processing > organelle machinery > plastidial mRNA stabilisation > ribonucleoprotein (CP33b)
Species: Arabidopsis thaliana
Database: MapMan bin assignment (PLAZA 5.0)
Identifier: 16.11.2.4
Parent bin: RNA processing > organelle machinery > plastidial mRNA stabilisation

Genes assigned to this bin (1):
- AT2G35410 (RNA-binding (RRM/RBD/RNP motifs) family protein)
